Pathway: Carbapenem biosynthesis - Pseudomonas siliginis
KEGG pathway psii00332
Organism: Pseudomonas siliginis (Prokaryotes > Bacteria > other Gammaproteobacteria > Pseudomonas)
Derived from the reference map by orthology, which does not show that the pathway is active here.
Only part of this genome's gene assignments is listed here.
Class: Metabolism > Biosynthesis of other secondary metabolites

[Reactions]
- L-Glutamate => L-Glutamyl 5-phosphate. ATP + L-Glutamate <=> ADP + L-Glutamyl 5-phosphate (R00239, EC 2.7.2.11). Catalysed by glutamate 5-kinase: proB (NF676_23225).
